Secondary metabolism > terpenoids
Citrus clementina, MapMan bin assignment (PLAZA 5.0)

Identifier: 9.1
Parent bin: Secondary metabolism
Child terms with annotated genes: Secondary metabolism > terpenoids > mevalonate pathway (10); Secondary metabolism > terpenoids > methylerythritol phosphate (MEP) pathway (15); Secondary metabolism > terpenoids > isoprenyl diphosphate biosynthesis (10); Secondary metabolism > terpenoids > terpene biosynthesis (22); Secondary metabolism > terpenoids > cycloartenol biosynthesis (12); Secondary metabolism > terpenoids > carotenoid biosynthesis (26)

Secondary metabolism > terpenoids > mevalonate pathway (10):
LOC18039250, LOC18042386, LOC18034336, LOC18051169, LOC18043141, LOC18048988, LOC18042650, LOC18052224, LOC18051300, LOC18033207

Secondary metabolism > terpenoids > methylerythritol phosphate (MEP) pathway (15):
- Ciclev10020004m.g
- LOC18046435 (2-C-methyl-D-erythritol 2,4-cyclodiphosphate synthase, chloroplastic)
- LOC18041083 (2-C-methyl-D-erythritol 4-phosphate cytidylyltransferase, chloroplastic)
- LOC18035222 (4-hydroxy-3-methylbut-2-enyl diphosphate reductase, chloroplastic)
- LOC18042678 (xylulose kinase)
- LOC18047371 (1-deoxy-D-xylulose 5-phosphate reductoisomerase, chloroplastic)
- LOC18034359 (4-hydroxy-3-methylbut-2-enyl diphosphate reductase, chloroplastic)
- LOC18034663 (4-hydroxy-3-methylbut-2-en-1-yl diphosphate synthase (ferredoxin), chloroplastic)
- LOC18054945 (probable 1-deoxy-D-xylulose-5-phosphate synthase, chloroplastic)
- LOC18034296 (4-hydroxy-3-methylbut-2-enyl diphosphate reductase, chloroplastic)
- LOC18051485 (4-diphosphocytidyl-2-C-methyl-D-erythritol kinase, chloroplastic)
- LOC18037100 (probable 1-deoxy-D-xylulose-5-phosphate synthase 2, chloroplastic)
- LOC18032353 (probable 1-deoxy-D-xylulose-5-phosphate synthase, chloroplastic)
- LOC18045231 (xylulose 5-phosphate/phosphate translocator, chloroplastic)
- LOC18033729 (4-hydroxy-3-methylbut-2-enyl diphosphate reductase, chloroplastic)

Secondary metabolism > terpenoids > isoprenyl diphosphate biosynthesis (10):
Ciclev10002259m.g, Ciclev10003969m.g, LOC18033694, LOC18037230, LOC18038657, LOC18039077, LOC18039078, LOC18039079, LOC18042186, LOC18055461

Secondary metabolism > terpenoids > terpene biosynthesis (22):
Ciclev10031967m.g, Ciclev10032410m.g, Ciclev10033368m.g, Ciclev10033377m.g, Ciclev10033766m.g, Ciclev10033930m.g, LOC18033168, LOC18034001, LOC18043190, LOC18044057, LOC18045630, LOC18045727, LOC18051778, LOC18051781, LOC18051782, LOC18053103, LOC18053323, LOC18053589, LOC18053646, LOC18055926, LOC18055931, LOC18055934

Secondary metabolism > terpenoids > cycloartenol biosynthesis (12):
Ciclev10010705m.g, LOC18033838, LOC18033947, LOC18034962, LOC18036983, LOC18042055, LOC18044057, LOC18055926, LOC18055927, LOC18055931, LOC18055932, LOC18055933

Secondary metabolism > terpenoids > carotenoid biosynthesis (26):
LOC18043784, LOC18038036, LOC18038224, LOC18049272, LOC18034103, Ciclev10018272m.g, LOC18051185, LOC18043465, LOC18031713, LOC18036737, LOC18045100, LOC18031578, LOC18034858, LOC18034834, LOC18038441, LOC18055345, LOC18046078, Ciclev10007114m.g, LOC18036921, LOC18039410, LOC18043785, LOC18039008, LOC18048146, LOC18051922, LOC18039146,
LOC18038313
